Ubiquinone biosynthesis in Gloeophyllum trabeum ATCC 11539

Class: Cofactor biosynthesis. Proteins placed by automatic annotation (unreviewed entries).

Member: 2-methoxy-6-polyprenyl-1,4-benzoquinol methylase (EC 2.1.1.201). Genes: COQ5 (GLOTRDRAFT_108291, S7PTC7)
  a 2-methoxy-6-(all-trans-polyprenyl)benzene-1,4-diol + S-adenosyl-L-methionine = a 5-methoxy-2-methyl-3-(all-trans-polyprenyl)benzene-1,4-diol + S-adenosyl-L-homocysteine + H(+) [RHEA:28286]
Member: 3-demethylubiquinol 3-O-methyltransferase (EC 2.1.1.64); polyprenyldihydroxybenzoate methyltransferase (EC 2.1.1.114). Genes: COQ3 (GLOTRDRAFT_74959, S7QA05)
  a 3-demethylubiquinol + S-adenosyl-L-methionine = a ubiquinol + S-adenosyl-L-homocysteine + H(+) [RHEA:44380]
  a 3-demethylubiquinone + S-adenosyl-L-methionine = a ubiquinone + S-adenosyl-L-homocysteine [RHEA:81215]
  a 3,4-dihydroxy-5-(all-trans-polyprenyl)benzoate + S-adenosyl-L-methionine = a 4-hydroxy-3-methoxy-5-(all-trans-polyprenyl)benzoate + S-adenosyl-L-homocysteine + H(+) [RHEA:44452]
Member: 4-hydroxybenzoate polyprenyltransferase (EC 2.5.1.39). Genes: GLOTRDRAFT_34831 (S7QHS3), GLOTRDRAFT_133116 (S7RFE6), GLOTRDRAFT_29906 (S7RYZ0)
  an all-trans-polyprenyl diphosphate + 4-hydroxybenzoate = a 4-hydroxy-3-(all-trans-polyprenyl)benzoate + diphosphate [RHEA:44504]
Member: 3-demethoxyubiquinol 3-hydroxylase (EC 1.14.99.60). Genes: COQ7 (GLOTRDRAFT_35734, S7QFA6)
  a 5-methoxy-2-methyl-3-(all-trans-polyprenyl)benzene-1,4-diol + AH2 + O2 = a 3-demethylubiquinol + A + H2O [RHEA:50908]
Member: 4-hydroxy-3-methoxy-5-polyprenylbenzoate decarboxylase (EC 4.1.1.130). Genes: COQ4 (GLOTRDRAFT_64187, S7PZ09)
  a 4-hydroxy-3-methoxy-5-(all-trans-polyprenyl)benzoate + H(+) = a 2-methoxy-6-(all-trans-polyprenyl)phenol + CO2 [RHEA:81179]
Member: 2-methoxy-6-polyprenylphenol 4-hydroxylase (EC 1.14.15.46); 4-hydroxy-3-polyprenylbenzoate 5-hydroxylase (EC 1.14.15.45). Genes: COQ6 (GLOTRDRAFT_75410, S7QBA5)
  a 2-methoxy-6-(all-trans-polyprenyl)phenol + 2 reduced [2Fe-2S]-[ferredoxin] + O2 + 2 H(+) = a 2-methoxy-6-(all-trans-polyprenyl)benzene-1,4-diol + 2 oxidized [2Fe-2S]-[ferredoxin] + H2O [RHEA:81183]
  a 4-hydroxy-3-(all-trans-polyprenyl)benzoate + 2 reduced [2Fe-2S]-[ferredoxin] + O2 + 2 H(+) = a 3,4-dihydroxy-5-(all-trans-polyprenyl)benzoate + 2 oxidized [2Fe-2S]-[ferredoxin] + H2O [RHEA:81195]
Other members. Genes: GLOTRDRAFT_117400 (S7REE7)
